MapMan bin: RNA processing > pre-mRNA splicing > U2-type-intron-specific major spliceosome > U2 small nuclear ribonucleoprotein particle (snRNP) > snRNP-associated protein (SR140)
Species: Oropetium thomaeum
Database: MapMan bin assignment (PLAZA 5.0)
Identifier: 16.2.1.2.10
Parent bin: RNA processing > pre-mRNA splicing > U2-type-intron-specific major spliceosome > U2 small nuclear ribonucleoprotein particle (snRNP)

Genes assigned to this bin (1):
- Ot_Chr4_g01192
